AGORA2 Bradyrhizobium japonicum E109: Histidine metabolism
Organism: Bradyrhizobium japonicum E109
17 reactions and 30 genes.

1. ATP phosphoribosyltransferase, EC 2.4.2.17
   ATP + 5-Phospho-alpha-D-ribose 1-diphosphate => Diphosphate + 1-(5-Phosphoribosyl)-ATP  (cytosol)
   Genes: Bradyrhizobium_japonicum_E109__.RAST.CDS.1835 or (unknown gene and Bradyrhizobium_japonicum_E109__.RAST.CDS.1836)
   MetaNetX MNXR68424

2. phosphoribosyl-ATP pyrophosphatase, EC 3.6.1.31
   H2O + 1-(5-Phosphoribosyl)-ATP => H+ + Diphosphate + 1-(5-Phosphoribosyl)-AMP  (cytosol)
   Genes: Bradyrhizobium_japonicum_E109__.RAST.CDS.645 and Bradyrhizobium_japonicum_E109__.RAST.CDS.4435
   MetaNetX MNXR4426

3. phosphoribosyl-AMP cyclohydrolase, EC 3.5.4.19
   H2O + 1-(5-Phosphoribosyl)-AMP => 1-(5-Phosphoribosyl)-5-[(5-phosphoribosylamino)methylideneamino]imidazole-4-carboxamide  (cytosol)
   Genes: Bradyrhizobium_japonicum_E109__.RAST.CDS.4435 and Bradyrhizobium_japonicum_E109__.RAST.CDS.645
   MetaNetX MNXR4424

4. 1-(5-phosphoribosyl)-5-[(5-phosphoribosylamino)methylideneamino)imidazole-4-carboxamide isomerase, EC 5.3.1.16
   1-(5-Phosphoribosyl)-5-[(5-phosphoribosylamino)methylideneamino]imidazole-4-carboxamide <=> 5-[(5-phospho-1-deoxyribulos-1-ylamino)methylideneamino]-1-(5-phosphoribosyl)imidazole-4-carboxamide  (cytosol)
   Genes: Bradyrhizobium_japonicum_E109__.RAST.CDS.643
   MetaNetX MNXR4439

5. Imidazole-glycerol-3-phosphate synthase, EC 2.4.2.-
   L-glutamine + 5-[(5-phospho-1-deoxyribulos-1-ylamino)methylideneamino]-1-(5-phosphoribosyl)imidazole-4-carboxamide => 5-Amino-1-(5-Phospho-D-ribosyl)imidazole-4-carboxamide + D-erythro-1-(Imidazol-4-yl)glycerol 3-phosphate + L-glutamate + H+  (cytosol)
   Genes: Bradyrhizobium_japonicum_E109__.RAST.CDS.644 and Bradyrhizobium_japonicum_E109__.RAST.CDS.642
   MetaNetX MNXR31741

6. imidazoleglycerol-phosphate dehydratase, EC 4.2.1.19
   D-erythro-1-(Imidazol-4-yl)glycerol 3-phosphate => H2O + 3-(Imidazol-4-yl)-2-oxopropyl phosphate  (cytosol)
   Genes: Bradyrhizobium_japonicum_E109__.RAST.CDS.640
   MetaNetX MNXR3090

7. Histidinol-phosphate aminotransferase (EC 2.6.1.9)
   2-Oxoglutarate + L-Histidinol phosphate <=> L-glutamate + 3-(Imidazol-4-yl)-2-oxopropyl phosphate  (cytosol)
   Genes: Bradyrhizobium_japonicum_E109__.RAST.CDS.1569 and Bradyrhizobium_japonicum_E109__.RAST.CDS.1569
   MetaNetX MNXR31722

8. Nforglu[c] amidohydrolase, EC 3.5.1.68
   H2O + N-Formyl-L-glutamate <=> Formate + L-glutamate  (cytosol)
   Genes: Bradyrhizobium_japonicum_E109__.RAST.CDS.1716
   MetaNetX MNXR31971

9. histidinol-phosphatase, EC 3.1.3.15
   H2O + L-Histidinol phosphate => L-Histidinol + phosphate  (cytosol)
   Genes: Bradyrhizobium_japonicum_E109__.RAST.CDS.1714
   MetaNetX MNXR2969

10. L-histidinol:NAD+ oxidoreductase
   L-Histidinol + NAD+ <=> H+ + L-Histidinal + NADH  (cytosol)
   Genes: Bradyrhizobium_japonicum_E109__.RAST.CDS.1389
   MetaNetX MNXR58251

11. L-histidinal:NAD+ oxidoreductase
   H2O + L-Histidinal + NAD+ => 2 H+ + L-histidine + NADH  (cytosol)
   Genes: Bradyrhizobium_japonicum_E109__.RAST.CDS.1389
   MetaNetX MNXR59227

12. Histidase, EC 4.3.1.3
   L-histidine => Ammonium + Urocanate  (cytosol)
   Genes: Bradyrhizobium_japonicum_E109__.RAST.CDS.3619
   MetaNetX MNXR83116

13. Urocanase, EC 4.2.1.49
   H2O + Urocanate => 4-Imidazolone-5-propanoate  (cytosol)
   Genes: Bradyrhizobium_japonicum_E109__.RAST.CDS.3620
   KEGG R02914; MetaNetX MNXR105150

14. Imidazolonepropionase, EC 3.5.2.7
   4-Imidazolone-5-propanoate + H2O => N-Formimidoyl-L-glutamate + H+  (cytosol)
   Genes: Bradyrhizobium_japonicum_E109__.RAST.CDS.3618
   Rhea 23663; KEGG R02288; MetaNetX MNXR100896

15. N-Formimino-L-glutamate iminohydrolase, EC 3.5.3.8
   N-Formimidoyl-L-glutamate + H2O + H+ <=> N-Formyl-L-glutamate + Ammonium  (cytosol)
   Genes: Bradyrhizobium_japonicum_E109__.RAST.CDS.3617
   MetaNetX MNXR93753

16. Imidazole Acetaldeyde Dehydrogenase, EC 1.2.1.3
   H2O + imidazole-4-acetaldehyde + NAD+ => 2 H+ + imidazol-4-ylacetate + NADH  (cytosol)
   Genes: Bradyrhizobium_japonicum_E109__.RAST.CDS.5181 or Bradyrhizobium_japonicum_E109__.RAST.CDS.792 or Bradyrhizobium_japonicum_E109__.RAST.CDS.4140 or Bradyrhizobium_japonicum_E109__.RAST.CDS.4311 or Bradyrhizobium_japonicum_E109__.RAST.CDS.6363 or Bradyrhizobium_japonicum_E109__.RAST.CDS.6239 or Bradyrhizobium_japonicum_E109__.RAST.CDS.6164 or Bradyrhizobium_japonicum_E109__.RAST.CDS.1759 or Bradyrhizobium_japonicum_E109__.RAST.CDS.5314 or Bradyrhizobium_japonicum_E109__.RAST.CDS.8891 or Bradyrhizobium_japonicum_E109__.RAST.CDS.7248
   Rhea 31062; KEGG R04065; MetaNetX MNXR95745

17. iad[c] amidohydrolase, EC 3.5.1.4
   H2O + Indole-3-acetamide => indole-3-acetate + Ammonium  (cytosol)
   Genes: (Bradyrhizobium_japonicum_E109__.RAST.CDS.226 or Bradyrhizobium_japonicum_E109__.RAST.CDS.1029) or Bradyrhizobium_japonicum_E109__.RAST.CDS.1775
   MetaNetX MNXR81679

Genes: Bradyrhizobium_japonicum_E109__.RAST.CDS.1835, Bradyrhizobium_japonicum_E109__.RAST.CDS.1836, Bradyrhizobium_japonicum_E109__.RAST.CDS.3619, Bradyrhizobium_japonicum_E109__.RAST.CDS.1389, Bradyrhizobium_japonicum_E109__.RAST.CDS.1714, Bradyrhizobium_japonicum_E109__.RAST.CDS.1569, Bradyrhizobium_japonicum_E109__.RAST.CDS.644, Bradyrhizobium_japonicum_E109__.RAST.CDS.642, Bradyrhizobium_japonicum_E109__.RAST.CDS.640, Bradyrhizobium_japonicum_E109__.RAST.CDS.5181, Bradyrhizobium_japonicum_E109__.RAST.CDS.792, Bradyrhizobium_japonicum_E109__.RAST.CDS.4140, Bradyrhizobium_japonicum_E109__.RAST.CDS.4311, Bradyrhizobium_japonicum_E109__.RAST.CDS.6363, Bradyrhizobium_japonicum_E109__.RAST.CDS.6239, Bradyrhizobium_japonicum_E109__.RAST.CDS.6164, Bradyrhizobium_japonicum_E109__.RAST.CDS.1759, Bradyrhizobium_japonicum_E109__.RAST.CDS.5314, Bradyrhizobium_japonicum_E109__.RAST.CDS.8891, Bradyrhizobium_japonicum_E109__.RAST.CDS.7248, Bradyrhizobium_japonicum_E109__.RAST.CDS.226, Bradyrhizobium_japonicum_E109__.RAST.CDS.1029, Bradyrhizobium_japonicum_E109__.RAST.CDS.1775, Bradyrhizobium_japonicum_E109__.RAST.CDS.3618, Bradyrhizobium_japonicum_E109__.RAST.CDS.3617, Bradyrhizobium_japonicum_E109__.RAST.CDS.1716, Bradyrhizobium_japonicum_E109__.RAST.CDS.4435, Bradyrhizobium_japonicum_E109__.RAST.CDS.645, Bradyrhizobium_japonicum_E109__.RAST.CDS.643, Bradyrhizobium_japonicum_E109__.RAST.CDS.3620